One subsystem of EMBL GEMs Herbidospora mongoliensis NBRC 105882, a genome-scale metabolic model of Herbidospora mongoliensis NBRC 105882: 115 reactions and 52 genes.
The model file names no subsystems; reactions are grouped by the subsystem or pathway that their identifiers have in BiGG, VMH, KEGG or MetaCyc, so a group may be only a fragment of its pathway.

- Acetoacetyl-ACP + H+ + NADPH ⇌ (3R)-3-Hydroxyacyl-[acyl-carrier protein] + NADP+ in the cytosol. 3-oxoacyl-[acyl-carrier-protein] reductase (n-C4:0) (EC 1.1.1.100), encoded by WP_066360446.1 or WP_066365132.1 or WP_066365900.1 or WP_066366219.1 or WP_066367661.1 or WP_066370472.1.
- (3R)-3-Hydroxyacyl-[acyl-carrier protein] → But-2-enoyl-[acyl-carrier protein] + H2O in the cytosol. 3-hydroxyacyl-[acyl-carrier-protein] dehydratase (n-C4:0) (EC 4.2.1.58), encoded by WP_066370217.1.
- But-2-enoyl-[acyl-carrier protein] + H+ + NADH → Butyryl-ACP (n-C4:0ACP) + NAD+ in the cytosol. Enoyl-[acyl-carrier-protein] reductase (NADH) (n-C4:0) (EC 2.3.1.-), encoded by WP_066372894.1.
- Butyryl-ACP (n-C4:0ACP) + H+ + Malonyl-[acyl-carrier protein] → 3-Oxohexanoyl-[acyl-carrier protein] + Acyl carrier protein + CO2 in the cytosol. 3-oxoacyl-[acyl-carrier-protein] synthase (n-C6:0) (EC 2.3.1.86), encoded by WP_066364656.1 or WP_066366419.1 or WP_066370213.1.
- 3-Oxohexanoyl-[acyl-carrier protein] + H+ + NADPH ⇌ (R)-3-Hydroxyhexanoyl-[acyl-carrier protein] + NADP+ in the cytosol. 3-oxoacyl-[acyl-carrier-protein] reductase (n-C6:0) (EC 2.3.1.86), encoded by WP_066360446.1 or WP_066365132.1 or WP_066365900.1 or WP_066366219.1 or WP_066367661.1 or WP_066370472.1.
- (R)-3-Hydroxyhexanoyl-[acyl-carrier protein] → H2O + Trans-Hex-2-enoyl-[acyl-carrier protein] in the cytosol. 3-hydroxyacyl-[acyl-carrier-protein] dehydratase (n-C6:0) (EC 4.2.1.59), encoded by WP_066370217.1.
- H+ + NADH + Trans-Hex-2-enoyl-[acyl-carrier protein] → Hexanoyl-ACP (n-C6:0ACP) + NAD+ in the cytosol. Enoyl-[acyl-carrier-protein] reductase (NADH) (n-C6:0) (EC 2.3.1.-), encoded by WP_066372894.1.
- H+ + Hexanoyl-ACP (n-C6:0ACP) + Malonyl-[acyl-carrier protein] → 3-Oxooctanoyl-[acyl-carrier protein] + Acyl carrier protein + CO2 in the cytosol. 3-oxoacyl-[acyl-carrier-protein] synthase (n-C8:0) (EC 2.3.1.86), encoded by WP_066364656.1 or WP_066366419.1 or WP_066370213.1.
- 3-Oxooctanoyl-[acyl-carrier protein] + H+ + NADPH ⇌ (R)-3-Hydroxyoctanoyl-[acyl-carrier protein] + NADP+ in the cytosol. 3-oxoacyl-[acyl-carrier-protein] reductase (n-C8:0) (EC 2.3.1.86), encoded by WP_066360446.1 or WP_066365132.1 or WP_066365900.1 or WP_066366219.1 or WP_066367661.1 or WP_066370472.1.
- (R)-3-Hydroxyoctanoyl-[acyl-carrier protein] → H2O + Trans-Oct-2-enoyl-[acyl-carrier protein] in the cytosol. 3-hydroxyacyl-[acyl-carrier-protein] dehydratase (n-C8:0) (EC 4.2.1.59), encoded by WP_066370217.1.
- H+ + NADH + Trans-Oct-2-enoyl-[acyl-carrier protein] → NAD+ + Octanoyl-ACP (n-C8:0ACP) in the cytosol. Enoyl-[acyl-carrier-protein] reductase (NADH) (n-C8:0) (EC 2.3.1.-), encoded by WP_066372894.1.
- H+ + Malonyl-[acyl-carrier protein] + Octanoyl-ACP (n-C8:0ACP) → 3-Oxodecanoyl-[acyl-carrier protein] + Acyl carrier protein + CO2 in the cytosol. 3-oxoacyl-[acyl-carrier-protein] synthase (n-C10:0) (EC 2.3.1.86), encoded by WP_066364656.1 or WP_066366419.1 or WP_066370213.1.
- 3-Oxodecanoyl-[acyl-carrier protein] + H+ + NADPH ⇌ (R)-3-Hydroxydecanoyl-[acyl-carrier protein] + NADP+ in the cytosol. 3-oxoacyl-[acyl-carrier-protein] reductase (n-C10:0) (EC 2.3.1.86), encoded by WP_066360446.1 or WP_066365132.1 or WP_066365900.1 or WP_066366219.1 or WP_066367661.1 or WP_066370472.1.
- (R)-3-Hydroxydecanoyl-[acyl-carrier protein] → H2O + Trans-Dec-2-enoyl-[acyl-carrier protein] in the cytosol. 3-hydroxyacyl-[acyl-carrier-protein] dehydratase (n-C10:0) (EC 4.2.1.59), encoded by WP_066370217.1.
- H+ + NADH + Trans-Dec-2-enoyl-[acyl-carrier protein] → Decanoyl-ACP (n-C10:0ACP) + NAD+ in the cytosol. Enoyl-[acyl-carrier-protein] reductase (NADH) (n-C10:0) (EC 2.3.1.-), encoded by WP_066372894.1.
- Decanoyl-ACP (n-C10:0ACP) + H+ + Malonyl-[acyl-carrier protein] → 3-Oxododecanoyl-[acyl-carrier protein] + Acyl carrier protein + CO2 in the cytosol. 3-oxoacyl-[acyl-carrier-protein] synthase (n-C12:0) (EC 2.3.1.86), encoded by WP_066364656.1 or WP_066366419.1 or WP_066370213.1.
- 3-Oxododecanoyl-[acyl-carrier protein] + H+ + NADPH ⇌ (R)-3-Hydroxydodecanoyl-[acyl-carrier protein] + NADP+ in the cytosol. 3-oxoacyl-[acyl-carrier-protein] reductase (n-C12:0) (EC 2.3.1.86), encoded by WP_066360446.1 or WP_066365132.1 or WP_066365900.1 or WP_066366219.1 or WP_066367661.1 or WP_066370472.1.
- (R)-3-Hydroxydodecanoyl-[acyl-carrier protein] → H2O + Trans-Dodec-2-enoyl-[acyl-carrier protein] in the cytosol. 3-hydroxyacyl-[acyl-carrier-protein] dehydratase (n-C12:0) (EC 4.2.1.59), encoded by WP_066370217.1.
- H+ + NADH + Trans-Dodec-2-enoyl-[acyl-carrier protein] → Dodecanoyl-ACP (n-C12:0ACP) + NAD+ in the cytosol. Enoyl-[acyl-carrier-protein] reductase (NADH) (n-C12:0) (EC 2.3.1.-), encoded by WP_066372894.1.
- Dodecanoyl-ACP (n-C12:0ACP) + H+ + Malonyl-[acyl-carrier protein] → 3-Oxotetradecanoyl-[acyl-carrier protein] + Acyl carrier protein + CO2 in the cytosol. 3-oxoacyl-[acyl-carrier-protein] synthase (n-C14:0) (EC 2.3.1.86), encoded by WP_066364656.1 or WP_066366419.1 or WP_066370213.1.
- 3-Oxotetradecanoyl-[acyl-carrier protein] + H+ + NADPH ⇌ (R)-3-Hydroxytetradecanoyl-[acyl-carrier protein] + NADP+ in the cytosol. 3-oxoacyl-[acyl-carrier-protein] reductase (n-C14:0) (EC 2.3.1.86), encoded by WP_066360446.1 or WP_066365132.1 or WP_066365900.1 or WP_066366219.1 or WP_066367661.1 or WP_066370472.1.
- (R)-3-Hydroxytetradecanoyl-[acyl-carrier protein] → H2O + Trans-Tetradec-2-enoyl-[acyl-carrier protein] in the cytosol. 3-hydroxyacyl-[acyl-carrier-protein] dehydratase (n-C14:0) (EC 4.2.1.59), encoded by WP_066370217.1.
- H+ + NADH + Trans-Tetradec-2-enoyl-[acyl-carrier protein] → Myristoyl-ACP (n-C14:0ACP) + NAD+ in the cytosol. Enoyl-[acyl-carrier-protein] reductase (NADH) (n-C14:0) (EC 2.3.1.-), encoded by WP_066372894.1.
- H+ + Malonyl-[acyl-carrier protein] + Myristoyl-ACP (n-C14:0ACP) → 3-Oxohexadecanoyl-[acyl-carrier protein] + Acyl carrier protein + CO2 in the cytosol. 3-oxoacyl-[acyl-carrier-protein] synthase (n-C16:0) (EC 2.3.1.86), encoded by WP_066364656.1 or WP_066366419.1 or WP_066370213.1.
- 3-Oxohexadecanoyl-[acyl-carrier protein] + H+ + NADPH ⇌ R-3-hydroxypalmitoyl-[acyl-carrier protein] + NADP+ in the cytosol. 3-oxoacyl-[acyl-carrier-protein] reductase (n-C16:0) (EC 2.3.1.86), encoded by WP_066360446.1 or WP_066365132.1 or WP_066365900.1 or WP_066366219.1 or WP_066367661.1 or WP_066370472.1.
- R-3-hydroxypalmitoyl-[acyl-carrier protein] → H2O + Trans-Hexadec-2-enoyl-[acyl-carrier protein] in the cytosol. 3-hydroxyacyl-[acyl-carrier-protein] dehydratase (n-C16:0) (EC 4.2.1.59), encoded by WP_066370217.1.
- H+ + NADH + Trans-Hexadec-2-enoyl-[acyl-carrier protein] → NAD+ + Palmitoyl-ACP (n-C16:0ACP) in the cytosol. Enoyl-[acyl-carrier-protein] reductase (NADH) (n-C16:0) (EC 1.3.1.9), encoded by WP_066372894.1.
- H+ + Malonyl-[acyl-carrier protein] + Palmitoyl-ACP (n-C16:0ACP) → 3-Oxooctadecanoyl-[acyl-carrier protein] + Acyl carrier protein + CO2 in the cytosol. 3-oxoacyl-[acyl-carrier-protein] synthase (n-C18:0) (EC 2.3.1.41), encoded by WP_066364656.1 or WP_066366419.1 or WP_066370213.1.
- 3-Oxooctadecanoyl-[acyl-carrier protein] + H+ + NADPH ⇌ (R)-3-Hydroxyoctadecanoyl-[acyl-carrier protein] + NADP+ in the cytosol. 3-oxoacyl-[acyl-carrier-protein] reductase (n-C18:0) (EC 1.1.1.100), encoded by WP_066360446.1 or WP_066365132.1 or WP_066365900.1 or WP_066366219.1 or WP_066367661.1 or WP_066370472.1.
- (R)-3-Hydroxyoctadecanoyl-[acyl-carrier protein] → H2O + Trans-octadec-2-enoyl-[acyl-carrier protein] in the cytosol. 3-hydroxyacyl-[acyl-carrier-protein] dehydratase (n-C18:0) (EC 4.2.1.61), encoded by WP_066370217.1.
- H+ + NADH + Trans-octadec-2-enoyl-[acyl-carrier protein] → NAD+ + Octadecanoyl-ACP (n-C18:0ACP) in the cytosol. Enoyl-[acyl-carrier-protein] reductase (NADH) (n-C18:0) (EC 1.3.1.9), encoded by WP_066372894.1.
- Acyl carrier protein + ATP + Tetradecanoate (n-C14:0) → AMP + Myristoyl-ACP (n-C14:0ACP) + Diphosphate in the cytosol. Acyl-[acyl-carrier-protein] synthetase (n-C14:0) (EC 6.2.1.20), encoded by WP_083958796.1.
- Acyl carrier protein + ATP + Tetradecenoate (n-C14:1) → AMP + Diphosphate + Cis-tetradec-7-enoyl-[acyl-carrier protein] (n-C14:1) in the cytosol. Acyl-[acyl-carrier-protein] synthetase  (n-C14:1) (EC 6.2.1.20), encoded by WP_083958796.1.
- H+ + Malonyl-[acyl-carrier protein] + Cis-tetradec-7-enoyl-[acyl-carrier protein] (n-C14:1) → 3-oxo-cis-palm-9-eoyl-[acyl-carrier protein] + Acyl carrier protein + CO2 in the cytosol. 3-oxoacyl-[acyl-carrier-protein] synthase (n-C16:1) (EC 2.3.1.41), encoded by WP_066364656.1 or WP_066366419.1 or WP_066370213.1.
- 3-oxo-cis-palm-9-eoyl-[acyl-carrier protein] + H+ + NADPH → (R)-3-hydroxy-cis-palm-9-eoyl-[acyl-carrier protein] + NADP+ in the cytosol. 3-oxoacyl-[acyl-carrier-protein] reductase (n-C16:1) (EC 1.1.1.100), encoded by WP_066360446.1 or WP_066365132.1 or WP_066365900.1 or WP_066366219.1 or WP_066367661.1 or WP_066370472.1.
- (R)-3-hydroxy-cis-palm-9-eoyl-[acyl-carrier protein] → H2O + Trans-3-cis-9-palmitoleoyl-[acyl-carrier protein] in the cytosol. 3-hydroxyacyl-[acyl-carrier-protein] dehydratase (n-C16:1) (EC 4.2.1.61), encoded by WP_066370217.1.
- H+ + NADH + Trans-3-cis-9-palmitoleoyl-[acyl-carrier protein] → Cis-hexadec-9-enoyl-[acyl-carrier protein] (n-C16:1) + NAD+ in the cytosol. Enoyl-[acyl-carrier-protein] reductase (NADH) (n-C16:1) (EC 1.3.1.9), encoded by WP_066372894.1.
- H+ + Cis-hexadec-9-enoyl-[acyl-carrier protein] (n-C16:1) + Malonyl-[acyl-carrier protein] → 3-oxo-cis-vacc-11-enoyl-[acyl-carrier protein] + Acyl carrier protein + CO2 in the cytosol. 3-oxoacyl-[acyl-carrier-protein] synthase (n-C18:1) (EC 2.3.1.179), encoded by WP_066364656.1 or WP_066366419.1 or WP_066370213.1.
- 3-oxo-cis-vacc-11-enoyl-[acyl-carrier protein] + H+ + NADPH → (R)-3-hydroxy-cis-vacc-11-enoyl-[acyl-carrier protein] + NADP+ in the cytosol. 3-oxoacyl-[acyl-carrier-protein] reductase (n-C18:1) (EC 1.1.1.100), encoded by WP_066360446.1 or WP_066365132.1 or WP_066365900.1 or WP_066366219.1 or WP_066367661.1 or WP_066370472.1.
- (R)-3-hydroxy-cis-vacc-11-enoyl-[acyl-carrier protein] → H2O + Trans-3-cis-11-vacceoyl-[acyl-carrier protein] in the cytosol. 3-hydroxyacyl-[acyl-carrier-protein] dehydratase (n-C18:1) (EC 4.2.1.61), encoded by WP_066370217.1.
- H+ + NADH + Trans-3-cis-11-vacceoyl-[acyl-carrier protein] → NAD+ + Cis-octadec-11-enoyl-[acyl-carrier protein] (n-C18:1) in the cytosol. Enoyl-[acyl-carrier-protein] reductase (NADH) (n-C18:1) (EC 1.3.1.9), encoded by WP_066372894.1.
- Acyl carrier protein + ATP + Hexadecanoate (n-C16:0) → AMP + Palmitoyl-ACP (n-C16:0ACP) + Diphosphate in the cytosol. Acyl-[acyl-carrier-protein] synthetase  (n-C16:0) (EC 6.2.1.20), encoded by WP_083958796.1.
- Acyl carrier protein + ATP + Hexadecenoate (n-C16:1) → AMP + Cis-hexadec-9-enoyl-[acyl-carrier protein] (n-C16:1) + Diphosphate in the cytosol. Acyl-[acyl-carrier-protein] synthetase  (n-C16:1), encoded by WP_083958796.1.
- Acyl carrier protein + ATP + Octadecenoate (n-C18:1) → AMP + Cis-octadec-11-enoyl-[acyl-carrier protein] (n-C18:1) + Diphosphate in the cytosol. Acyl-[acyl-carrier-protein] synthetase  (n-C18:1), encoded by WP_083958796.1.
- Acyl carrier protein + ATP + Octadecanoate (n-C18:0) → AMP + Octadecanoyl-ACP (n-C18:0ACP) + Diphosphate in the cytosol. Acyl-[acyl-carrier-protein] synthetase  (n-C18:0) (EC 6.2.1.20), encoded by WP_083958796.1.
- Acyl carrier protein + ATP + Dodecanoate (n-C12:0) → AMP + Dodecanoyl-ACP (n-C12:0ACP) + Diphosphate in the cytosol. Acyl-[acyl-carrier-protein] synthetase  (n-C12:0) (EC 6.2.1.), encoded by WP_083958796.1.
- Acyl carrier protein + ATP + Decanoate (n-C10:0) → AMP + Decanoyl-ACP (n-C10:0ACP) + Diphosphate in the cytosol. Acyl-[acyl-carrier-protein] synthetase  (n-C10:0) (EC 6.2.1.20), encoded by WP_083958796.1.
- Acyl carrier protein + ATP + Octanoate (n-C8:0) → AMP + Octanoyl-ACP (n-C8:0ACP) + Diphosphate in the cytosol. Acyl-[acyl-carrier-protein] synthetase  (n-C8:0) (EC 6.2.1.), encoded by WP_083958796.1.
- Trans-Dec-2-enoyl-[acyl-carrier protein] ⇌ Cis-dec-3-enoyl-[acyl-carrier protein] (n-C10:1) in the cytosol. Trans-2-decenoyl-ACP isomerase, encoded by WP_066370217.1.
- Cis-dec-3-enoyl-[acyl-carrier protein] (n-C10:1) + H+ + Malonyl-[acyl-carrier protein] → 3-oxo-cis-dodec-5-enoyl-[acyl-carrier protein] + Acyl carrier protein + CO2 in the cytosol. 3-oxoacyl-[acyl-carrier-protein] synthase (n-C12:1) (EC 2.3.1.41), encoded by WP_066364656.1 or WP_066366419.1 or WP_066370213.1.
- 3-oxo-cis-dodec-5-enoyl-[acyl-carrier protein] + H+ + NADPH → (R)-3-hydroxy-cis-dodec-5-enoyl-[acyl-carrier protein] + NADP+ in the cytosol. 3-oxoacyl-[acyl-carrier-protein] reductase (n-C12:1) (EC 1.1.1.100), encoded by WP_066360446.1 or WP_066365132.1 or WP_066365900.1 or WP_066366219.1 or WP_066367661.1 or WP_066370472.1.
- (R)-3-hydroxy-cis-dodec-5-enoyl-[acyl-carrier protein] → H2O + Trans-3-cis-5-dodecenoyl-[acyl-carrier protein] in the cytosol. 3-hydroxyacyl-[acyl-carrier-protein] dehydratase (n-C12:1) (EC 4.2.1.61), encoded by WP_066370217.1.
- H+ + NADH + Trans-3-cis-5-dodecenoyl-[acyl-carrier protein] → Cis-dodec-5-enoyl-[acyl-carrier protein] (n-C12:1) + NAD+ in the cytosol. Enoyl-[acyl-carrier-protein] reductase (NADH) (n-C12:1) (EC 1.3.1.9), encoded by WP_066372894.1.
- Cis-dodec-5-enoyl-[acyl-carrier protein] (n-C12:1) + H+ + Malonyl-[acyl-carrier protein] → 3-oxo-cis-myristol-7-eoyl-[acyl-carrier protein] + Acyl carrier protein + CO2 in the cytosol. 3-oxoacyl-[acyl-carrier-protein] synthase (n-C14:1) (EC 2.3.1.41), encoded by WP_066364656.1 or WP_066366419.1 or WP_066370213.1.
- 3-oxo-cis-myristol-7-eoyl-[acyl-carrier protein] + H+ + NADPH → (R)-3-hydroxy-cis-myristol-7-eoyl-[acyl-carrier protein] + NADP+ in the cytosol. 3-oxoacyl-[acyl-carrier-protein] reductase (n-C14:1) (EC 1.1.1.100), encoded by WP_066360446.1 or WP_066365132.1 or WP_066365900.1 or WP_066366219.1 or WP_066367661.1 or WP_066370472.1.
- (R)-3-hydroxy-cis-myristol-7-eoyl-[acyl-carrier protein] → H2O + Trans-3-cis-7-myristoleoyl-[acyl-carrier protein] in the cytosol. 3-hydroxyacyl-[acyl-carrier-protein] dehydratase (n-C14:1) (EC 4.2.1.61), encoded by WP_066370217.1.
- H+ + NADH + Trans-3-cis-7-myristoleoyl-[acyl-carrier protein] → NAD+ + Cis-tetradec-7-enoyl-[acyl-carrier protein] (n-C14:1) in the cytosol. Enoyl-[acyl-carrier-protein] reductase (NADH) (n-C14:1) (EC 1.3.1.9), encoded by WP_066372894.1.
- 2 D-Alanine + ATP ⇌ ADP + D-Alanyl-D-alanine + H+ + Phosphate in the cytosol. D-alanine-D-alanine ligase (reversible) (EC 6.3.2.4), encoded by WP_066362886.1 or WP_066375712.1.
- D-Alanyl-D-alanine + ATP + UDP-N-acetylmuramoyl-L-alanyl-D-gamma-glutamyl-meso-2,6-diaminopimelate → ADP + H+ + Phosphate + UDP-N-acetylmuramoyl-L-alanyl-D-glutamyl-meso-2,6-diaminopimeloyl-D-alanyl-D-alanine in the cytosol. UDP-N-acetylmuramoyl-L-alanyl-D-glutamyl-meso-2,6-diaminopimeloyl-D-alanyl-D-alanine synthetase (EC 6.3.2.10), encoded by WP_066362163.1.
- Undecaprenyl phosphate + UDP-N-acetylmuramoyl-L-alanyl-D-glutamyl-meso-2,6-diaminopimeloyl-D-alanyl-D-alanine → Undecaprenyl-diphospho-N-acetylmuramoyl-L-alanyl-D-glutamyl-meso-2,6-diaminopimeloyl-D-alanyl-D-alanine + UMP in the cytosol. Phospho-N-acetylmuramoyl-pentapeptide-transferase (meso-2,6-diaminopimelate) (EC 2.7.8.13), encoded by WP_066362162.1.
- UDP-N-acetyl-D-glucosamine + Undecaprenyl-diphospho-N-acetylmuramoyl-L-alanyl-D-glutamyl-meso-2,6-diaminopimeloyl-D-alanyl-D-alanine → H+ + Undecaprenyl-diphospho-N-acetylmuramoyl-(N-acetylglucosamine)-L-ala-D-glu-meso-2,6-diaminopimeloyl-D-ala-D-ala + UDP in the cytosol. UDP-N-acetylglucosamine-N-acetylmuramyl-(pentapeptide)pyrophosphoryl-undecaprenol N-acetylglucosamine transferase (EC 2.4.1.227), encoded by WP_066362160.1 or WP_083958422.1.
- ATP [cytosol] + CoA [cytosol] + Decanoate (n-C10:0) [periplasm] + H+ [periplasm] → AMP [cytosol] + Decanoyl-CoA (n-C10:0CoA) [cytosol] + H+ [cytosol] + Diphosphate [cytosol]. Fatty-acid-CoA ligase (decanoate transport via vectoral Co-A coupling), encoded by WP_066361621.1 or WP_066362998.1 or WP_066372073.1 or WP_066372854.1 or WP_066372886.1.
- Decanoyl-CoA (n-C10:0CoA) + H2O → CoA + Decanoate (n-C10:0) + H+ in the cytosol. Fatty-acid-CoA thioesterase (decanoate) (EC 3.1.2.2), encoded by WP_083958775.1.
- ATP [cytosol] + CoA [cytosol] + Dodecanoate (n-C12:0) [periplasm] + H+ [periplasm] → AMP [cytosol] + Dodecanoyl-CoA (n-C12:0CoA) [cytosol] + H+ [cytosol] + Diphosphate [cytosol]. Fatty-acid-CoA ligase (dodecanoate transport via vectoral Co-A coupling), encoded by WP_066361621.1 or WP_066362998.1 or WP_066372073.1 or WP_066372854.1 or WP_066372886.1.
- Dodecanoyl-CoA (n-C12:0CoA) + H2O → CoA + Dodecanoate (n-C12:0) + H+ in the cytosol. Fatty-acid-CoA thioesterase (dodecanoate) (EC 3.1.2.2), encoded by WP_083958775.1.
- ATP [cytosol] + CoA [cytosol] + H+ [periplasm] + Tetradecanoate (n-C14:0) [periplasm] → AMP [cytosol] + H+ [cytosol] + Diphosphate [cytosol] + Tetradecanoyl-CoA (n-C14:0CoA) [cytosol]. Fatty-acid-CoA ligase (tetradecanoate transport via vectoral Co-A coupling), encoded by WP_066361621.1 or WP_066362998.1 or WP_066372073.1 or WP_066372854.1 or WP_066372886.1.
- H2O + Tetradecanoyl-CoA (n-C14:0CoA) → CoA + H+ + Tetradecanoate (n-C14:0) in the cytosol. Fatty-acid-CoA thioesterase (tetradecanoate) (EC 3.1.2.2), encoded by WP_083958775.1.
- ATP [cytosol] + CoA [cytosol] + H+ [periplasm] + Tetradecenoate (n-C14:1) [periplasm] → AMP [cytosol] + H+ [cytosol] + Diphosphate [cytosol] + Tetradecenoyl-CoA (n-C14:1CoA) [cytosol]. Fatty-acid-CoA ligase (tetradecenoate transport via vectoral Co-A coupling), encoded by WP_066361621.1 or WP_066362998.1 or WP_066372073.1 or WP_066372854.1 or WP_066372886.1.
- H2O + Tetradecenoyl-CoA (n-C14:1CoA) → CoA + H+ + Tetradecenoate (n-C14:1) in the cytosol. Fatty-acid-CoA thioesterase (tetradecenoate), encoded by WP_083958775.1.
- ATP [cytosol] + CoA [cytosol] + H+ [periplasm] + Hexadecanoate (n-C16:0) [periplasm] → AMP [cytosol] + H+ [cytosol] + Palmitoyl-CoA (n-C16:0CoA) [cytosol] + Diphosphate [cytosol]. Fatty-acid-CoA ligase (hexadecanoate transport via vectoral Co-A coupling), encoded by WP_066361621.1 or WP_066362998.1 or WP_066372073.1 or WP_066372854.1 or WP_066372886.1.
- H2O + Palmitoyl-CoA (n-C16:0CoA) → CoA + H+ + Hexadecanoate (n-C16:0) in the cytosol. Fatty-acid-CoA thioesterase (hexadecanoate) (EC 3.1.2.22), encoded by WP_083958775.1.
- ATP [cytosol] + CoA [cytosol] + H+ [periplasm] + Hexadecenoate (n-C16:1) [periplasm] → AMP [cytosol] + H+ [cytosol] + Hexadecenoyl-CoA (n-C16:1CoA) [cytosol] + Diphosphate [cytosol]. Fatty-acid-CoA ligase (hexadecenoate transport via vectoral Co-A coupling), encoded by WP_066361621.1 or WP_066362998.1 or WP_066372073.1 or WP_066372854.1 or WP_066372886.1.
- H2O + Hexadecenoyl-CoA (n-C16:1CoA) → CoA + H+ + Hexadecenoate (n-C16:1) in the cytosol. Fatty-acid-CoA thioesterase (hexadecenoate), encoded by WP_083958775.1.
- ATP [cytosol] + CoA [cytosol] + H+ [periplasm] + Octadecanoate (n-C18:0) [periplasm] → AMP [cytosol] + H+ [cytosol] + Diphosphate [cytosol] + Stearoyl-CoA (n-C18:0CoA) [cytosol]. Fatty-acid-CoA ligase (octadecanoate transport via vectoral Co-A coupling), encoded by WP_066361621.1 or WP_066362998.1 or WP_066372073.1 or WP_066372854.1 or WP_066372886.1.
- H2O + Stearoyl-CoA (n-C18:0CoA) → CoA + H+ + Octadecanoate (n-C18:0) in the cytosol. Fatty-acid-CoA thioesterase (octadecanoate) (EC 3.1.2.2), encoded by WP_083958775.1.
- ATP [cytosol] + CoA [cytosol] + H+ [periplasm] + Octadecenoate (n-C18:1) [periplasm] → AMP [cytosol] + H+ [cytosol] + Octadecenoyl-CoA (n-C18:1CoA) [cytosol] + Diphosphate [cytosol]. Fatty-acid-CoA ligase (octadecenoate transport via vectoral Co-A coupling), encoded by WP_066361621.1 or WP_066362998.1 or WP_066372073.1 or WP_066372854.1 or WP_066372886.1.
- H2O + Octadecenoyl-CoA (n-C18:1CoA) → CoA + H+ + Octadecenoate (n-C18:1) in the cytosol. Fatty-acid-CoA thioesterase (octadecenoate), encoded by WP_083958775.1.
- ATP [cytosol] + CoA [cytosol] + H+ [periplasm] + Hexanoate (n-C6:0) [periplasm] → AMP [cytosol] + H+ [cytosol] + Hexanoyl-CoA (n-C6:0CoA) [cytosol] + Diphosphate [cytosol]. Fatty-acid-CoA ligase (hexanoate transport via vectoral Co-A coupling), encoded by WP_066361621.1 or WP_066362998.1 or WP_066372073.1 or WP_066372854.1 or WP_066372886.1.
- H2O + Hexanoyl-CoA (n-C6:0CoA) → CoA + H+ + Hexanoate (n-C6:0) in the cytosol. Fatty-acid-CoA thioesterase (hexanoate), encoded by WP_083958775.1.
- ATP [cytosol] + CoA [cytosol] + H+ [periplasm] + Octanoate (n-C8:0) [periplasm] → AMP [cytosol] + H+ [cytosol] + Octanoyl-CoA (n-C8:0CoA) [cytosol] + Diphosphate [cytosol]. Fatty-acid-CoA ligase (octanoate transport via vectoral Co-A coupling), encoded by WP_066361621.1 or WP_066362998.1 or WP_066372073.1 or WP_066372854.1 or WP_066372886.1.
- H2O + Octanoyl-CoA (n-C8:0CoA) → CoA + H+ + Octanoate (n-C8:0) in the cytosol. Fatty-acid-CoA thioesterase (octanoate), encoded by WP_083958775.1.
- Acetyl-CoA + D-Glucosamine 1-phosphate → N-Acetyl-D-glucosamine 1-phosphate + CoA + H+ in the cytosol. Glucosamine-1-phosphate N-acetyltransferase (EC 2.3.1.157), encoded by WP_066371787.1.
- N-Acetyl-D-glucosamine 1-phosphate + H+ + UTP → Diphosphate + UDP-N-acetyl-D-glucosamine in the cytosol. UDP-N-acetylglucosamine diphosphorylase (EC 2.7.7.23), encoded by WP_066371787.1.
- Phosphoenolpyruvate + UDP-N-acetyl-D-glucosamine → Phosphate + UDP-N-acetyl-3-O-(1-carboxyvinyl)-D-glucosamine in the cytosol. UDP-N-acetylglucosamine 1-carboxyvinyltransferase (EC 2.5.1.7), encoded by WP_066360635.1 or WP_066362122.1.
- H+ + NADPH + UDP-N-acetyl-3-O-(1-carboxyvinyl)-D-glucosamine → NADP+ + UDP-N-acetylmuramate in the cytosol. UDP-N-acetylenolpyruvoylglucosamine reductase (EC 1.3.1.98), encoded by WP_083957930.1.
- L-Alanine + ATP + UDP-N-acetylmuramate → ADP + H+ + Phosphate + UDP-N-acetylmuramoyl-L-alanine in the cytosol. UDP-N-acetylmuramoyl-L-alanine synthetase (EC 6.3.2.8), encoded by WP_066362159.1.
- ATP + D-Glutamate + UDP-N-acetylmuramoyl-L-alanine → ADP + H+ + Phosphate + UDP-N-acetylmuramoyl-L-alanyl-D-glutamate in the cytosol. UDP-N-acetylmuramoyl-L-alanyl-D-glutamate synthetase (EC 6.3.2.9), encoded by WP_066362161.1.
- Meso-2,6-Diaminoheptanedioate + ATP + UDP-N-acetylmuramoyl-L-alanyl-D-glutamate → ADP + H+ + Phosphate + UDP-N-acetylmuramoyl-L-alanyl-D-gamma-glutamyl-meso-2,6-diaminopimelate in the cytosol. UDP-N-acetylmuramoyl-L-alanyl-D-glutamyl-meso-2,6-diaminopimelate synthetase (EC 6.3.2.13), encoded by WP_066362594.1 or WP_066368733.1.
- CTP + D-Glucose 1-phosphate + H+ ⇌ Diphosphate + CDP-glucose in the cytosol. Alpha-D-glucose cytidylyltransferase (EC 2.7.7.33), no gene assigned.
- CDP-glucose → H2O + CDP-4-dehydro-6-deoxy-D-glucose in the cytosol. CDP glucose 4 6 dehydratase (EC 4.2.1.45), no gene assigned.
- H+ + NADH + CDP-4-dehydro-6-deoxy-D-glucose → H2O + NAD+ + CDP-4-dehydro-3-6-dideoxy-D-glucose in the cytosol. CDP 4 dehydro 6 deoxyglucose reductase, no gene assigned.
- H+ + NADH + CDP-4-dehydro-3-6-dideoxy-D-glucose → NAD+ + CDP-abequose in the cytosol. CDP abequose synthase, no gene assigned.
- CDP-abequose + Undecaprenyl diphosphate galactose-rhamnose-mannose → CDP + H+ + Undecaprenyl diphosphate galactose-rhamnose-mannose-abequose in the cytosol. Abequosyl transferase, no gene assigned.
- Acetyl-CoA + Undecaprenyl diphosphate galactose-rhamnose-mannose-abequose → CoA + Undecaprenyl diphosphate galactose-rhamnose-mannose-abequose-acetyl in the cytosol. O-antigen Acetyl-Transferase, no gene assigned.
- DTTP + D-Glucose 1-phosphate + H+ → DTDPglucose + Diphosphate in the cytosol. Glucose-1-phosphate thymidylyltransferase (EC 2.7.7.24), no gene assigned.
- DTDPglucose → DTDP-4-dehydro-6-deoxy-D-glucose + H2O in the cytosol. DTDPglucose 4,6-dehydratase (EC 4.2.1.46), encoded by WP_066361018.1 or WP_066361281.1.
- DTDP-4-dehydro-6-deoxy-D-glucose → DTDP-4-dehydro-6-deoxy-L-mannose in the cytosol. DTDP-4-dehydrorhamnose 3,5-epimerase (EC 5.1.3.13), encoded by WP_066361228.1.
- DTDP-4-dehydro-6-deoxy-L-mannose + H+ + NADPH → DTDP-L-rhamnose + NADP+ in the cytosol. DTDP-4-dehydrorhamnose reductase (EC 1.1.1.133), encoded by WP_066361019.1 or WP_066375260.1.
- DTDP-L-rhamnose + Undecaprenyl diphosphate galactose → DTDP + H+ + Undecaprenyl diphosphate galactose-rhamnose in the cytosol. Rhamnosyl transferase, no gene assigned.
- GDP-D-mannose + Undecaprenyl diphosphate galactose-rhamnose → GDP + H+ + Undecaprenyl diphosphate galactose-rhamnose-mannose in the cytosol. Mannosyl transferase, no gene assigned.
- D-Glucose 1-phosphate + H+ + UTP → Diphosphate + UDPglucose in the cytosol. UTP-glucose-1-phosphate uridylyltransferase (irreversible) (EC 2.7.7.9), encoded by WP_066361017.1 or WP_066373898.1.
- H2O + 2 NAD+ + UDPglucose → 3 H+ + 2 NADH + UDP-D-glucuronate in the cytosol. UDPglucose 6-dehydrogenase (EC 1.1.1.22), encoded by WP_066360616.1 or WP_066369396.1.
- D-Fructose 6-phosphate + L-Glutamine → D-Glucosamine 6-phosphate + L-Glutamate in the cytosol. Glutamine-fructose-6-phosphate transaminase (EC 2.6.1.16), encoded by WP_066373109.1 or WP_066374367.1 or WP_083958597.1.
- D-Glucosamine 1-phosphate ⇌ D-Glucosamine 6-phosphate in the cytosol. Phosphoglucosamine mutase (EC 5.4.2.10), encoded by WP_066375091.1.
- D-Glutamate ⇌ L-Glutamate in the cytosol. Glutamate racemase (EC 5.1.1.3), encoded by WP_066373624.1.
- H2O + 1D-myo-Inositol 1-phosphate → Myo-Inositol + Phosphate in the cytosol. Myo-inositol 1-phosphatase (EC 3.1.3.25), encoded by WP_066361200.1 or WP_066364398.1 or WP_066375320.1.
- 2 Undecaprenyl-diphospho-N-acetylmuramoyl-(N-acetylglucosamine)-L-ala-D-glu-meso-2,6-diaminopimeloyl-D-ala-D-ala → 2 H+ + Two linked disacharide pentapeptide murein units (uncrosslinked, middle of chain) + 2 Undecaprenyl diphosphate in the extracellular space. Murein polymerizing transglycosylase, encoded by WP_066375670.1.
- Two linked disacharide pentapeptide murein units (uncrosslinked, middle of chain) → D-Alanine + Two disacharide linked murein units, pentapeptide crosslinked tetrapeptide (A2pm->D-ala) (middle of chain) in the extracellular space. Murein crosslinking transpeptidase 1A:(A2pm->D-ala) (periplasm), encoded by WP_066375670.1.
- Two linked disacharide pentapeptide murein units (uncrosslinked, middle of chain) → D-Alanyl-D-alanine + Two disacharide linked murein units, pentapeptide corsslinked tripeptide (A2pm->A2pm) (middle of chain) in the extracellular space. Murein crosslinking transpeptidase 1B:(A2pm->A2pm) (periplasm), encoded by WP_066375670.1.
- Two linked disacharide pentapeptide murein units (uncrosslinked, middle of chain) + Undecaprenyl-diphospho-N-acetylmuramoyl-(N-acetylglucosamine)-L-ala-D-glu-meso-2,6-diaminopimeloyl-D-ala-D-ala → H+ + Three linked disacharide pentapeptide murein units (uncrosslinked, middle of chain) + Undecaprenyl diphosphate in the extracellular space. Murein polymerizing transglycosylase 2 (three linked units), encoded by WP_066375670.1.
- Three linked disacharide pentapeptide murein units (uncrosslinked, middle of chain) → 2 D-Alanine + Three disacharide linked murein units (pentapeptide crosslinked tetrapeptide (A2pm->D-ala) tetrapeptide corsslinked tetrapeptide (A2pm->D-ala)) (middle of chain) in the extracellular space. Murein crosslinking transpeptidase 1A:(A2pm->D-ala) (periplasm), encoded by WP_066375670.1.
- H2O + Undecaprenyl diphosphate → H+ + Phosphate + Undecaprenyl phosphate in the cytosol. Undecaprenyl-diphosphatase, encoded by WP_066368255.1.
- 2 H+ + Undecaprenyl phosphate + UDPgalactose → UMP + Undecaprenyl diphosphate galactose in the cytosol. Undecaprenol-phosphate galactosephosphotransferase, no gene assigned.
- GDP-D-mannose + H2O → GMP + 2 H+ + D-Mannose 1-phosphate in the cytosol. GDP-mannose phyrophosphatase (EC 3.6.1.21), no gene assigned.
- GDP + H+ + D-Mannose 1-phosphate → GDP-D-mannose + Phosphate in the cytosol. Mannose-1-phosphate guanylyltransferase (GDP) (EC 2.7.7.22), encoded by WP_083958934.1.

Subsystem: Cell Envelope Biosynthesis